Organism: Dechloromonas denitrificans G6, genome GCF_020510645.1 (Betaproteobacteria); 10 of 10 orthologous groups of one pathway present.

- PyrB, Asparta (COG0540; Hte carbamoyltransferase, catalytic subunit): KI615_RS20365 (WP_226471834.1, 319 aa)
- PyrC, Dihydroorotase (COG0418; EC 3.5.2.3): KI615_RS18905 (WP_226419948.1, 344 aa)
  (S)-dihydroorotate + H2O = N-carbamoyl-L-aspartate + H(+)
- AllB, Dihydroorotase (COG0044; EC 3.5.2.3): KI615_RS20360 (WP_226471833.1, 415 aa)
  (S)-dihydroorotate + H2O = N-carbamoyl-L-aspartate + H(+)
- PyrD, Dihydroorotate dehydrogenase (COG0167; EC 1.3.5.2): KI615_RS07145 (WP_226419026.1, 336 aa), KI615_RS13505 (WP_226416153.1, 347 aa)
  (S)-dihydroorotate + a quinone = orotate + a quinol
- PyrE, Orotate phosphoribosyltransferase (COG0461; EC 2.4.2.10): KI615_RS00575 (WP_226417904.1, 213 aa)
  orotidine 5'-phosphate + diphosphate = orotate + 5-phospho-alpha-D-ribose 1-diphosphate
- PyrF, Orotidine-5'-phosphate decarboxylase (COG0284; EC 4.1.1.23): KI615_RS04205 (WP_226472383.1, 270 aa)
  orotidine 5'-phosphate + H(+) = UMP + CO2
- Adk, Adenylate kinase (COG0563; EC 2.7.4.3): KI615_RS06555 (WP_226418907.1, 217 aa)
  AMP + ATP = 2 ADP
- PyrH, Uridylate kinase (COG0528; EC 2.7.4.22): KI615_RS14480 (WP_226471113.1, 238 aa)
  UMP + ATP = UDP + ADP
- Ndk, Nucleoside diphosphate kinase (COG0105; EC 2.7.4.6): KI615_RS14115 (WP_226416265.1, 142 aa)
  (1) a ribonucleoside 5'-diphosphate + ATP = a ribonucleoside 5'-triphosphate + ADP. (2) a 2'-deoxyribonucleoside 5'-diphosphate + ATP = a 2'-deoxyribonucleoside 5'-triphosphate + ADP
- PyrG, CTP synthase (UTP-ammonia lyase) (COG0504; EC 6.3.4.2): KI615_RS12380 (WP_226470877.1, 546 aa)
  UTP + L-glutamine + ATP + H2O = CTP + L-glutamate + ADP + phosphate + 2 H(+)

Pathway or system: Pyrimidine biosynthesis.
